Organism: Canis lupus familiaris
Source: Rat Genome Database Pathway Ontology annotations
Evidence codes: ISO sequence orthology

Genes annotated directly: ISO from PID (75):
WASF2, ENAH, AKT1, EXOC4, CAMSAP3, MGAT3, TJP1, JUP, MYO6, MYL2, PIK3R1, IQGAP1, PIP5K1A, VCL, NCK1, CDH1, DLG1, ITGB7, GIT1, HGF, CTTN, EGF, SRC, AQP5, TIAM1,
PIP5K1C, EPHA2, CASR, DIAPH1, VASP, EGFR, CRK, EXOC3, ACTN1, ITGAE, AKT2, ARF6, CYFIP2, EFNA1, RAC1, LPP, CTNNA1, CTNNB1, PIK3CA, RAP1A, FMN1, ROCK1, NECTIN2, VAV2, MET,
FYN, CSNK2A1, NCKAP1, KIFC3, AJUBA, LIMA1, CSNK2B, ZYX, ABI1, STX4, RAPGEF1, IGF1, CTNND1, NME1, IGF1R, RHOA, AP1M1, CCND1, CSNK2A2, AQP3, LOC403934, PLCG1, PLEKHA7, KLHL20, RAP1B

Pathway: E-cadherin signaling pathway
E-cadherin or the epithelial cadherin encoded by the Cdh1 gene, is a member of the classical cadherin family and among the best studied cadherin pathway. Deregulation of the pathway has been associated with several forms of cancer.
Identifier: PW:0000992
Parent terms: is a classical cadherin signaling pathway
